MapMan bin: Phytohormone action > gibberellin > transport > multi-functional transporter (NPF3.1)
Species: Solanum lycopersicum
Database: MapMan bin assignment (PLAZA 5.0)
Identifier: 11.6.4.1
Parent bin: Phytohormone action > gibberellin > transport

Genes assigned to this bin (1):
- LOC101257261 (protein NRT1/ PTR FAMILY 3.1)
